L-histidine biosynthesis in Sanguibacteroides justesenii

Class: Amino-acid biosynthesis. Proteins placed by automatic annotation (unreviewed entries).

Sub-pathway: L-histidine from 5-phospho-alpha-D-ribose 1-diphosphate
Step 1 of 9: ATP phosphoribosyltransferase (EC 2.4.2.17). Genes: hisG (BA92_01750, A0A0C3NK75)
  1-(5-phospho-beta-D-ribosyl)-ATP + diphosphate = 5-phospho-alpha-D-ribose 1-diphosphate + ATP [RHEA:18473]
Step 3 of 9: phosphoribosyl-AMP cyclohydrolase (EC 3.5.4.19); phosphoribosyl-ATP diphosphatase (EC 3.6.1.31). Genes: hisI (BA92_01785, A0A0C3RJX5)
  1-(5-phospho-beta-D-ribosyl)-5'-AMP + H2O = 1-(5-phospho-beta-D-ribosyl)-5-[(5-phospho-beta-D-ribosylamino)methylideneamino]imidazole-4-carboxamide [RHEA:20049]
  1-(5-phospho-beta-D-ribosyl)-ATP + H2O = 1-(5-phospho-beta-D-ribosyl)-5'-AMP + diphosphate + H(+) [RHEA:22828]
Step 4 of 9: 1-(5-phosphoribosyl)-5-[(5-phosphoribosylamino)methylideneamino]imidazole-4-carboxamide isomerase (EC 5.3.1.16). Genes: hisA (BA92_01775, A0A0C3NK79)
  1-(5-phospho-beta-D-ribosyl)-5-[(5-phospho-beta-D-ribosylamino)methylideneamino]imidazole-4-carboxamide = 5-[(5-phospho-1-deoxy-D-ribulos-1-ylimino)methylamino]-1-(5-phospho-beta-D-ribosyl)imidazole-4-carboxamide [RHEA:15469]
Step 5 of 9: imidazole glycerol-phosphate synthase (EC 4.3.2.10). Genes: hisF (BA92_01780, A0A0C3MIV9)
  5-[(5-phospho-1-deoxy-D-ribulos-1-ylimino)methylamino]-1-(5-phospho-beta-D-ribosyl)imidazole-4-carboxamide + L-glutamine = D-erythro-1-(imidazol-4-yl)glycerol 3-phosphate + 5-amino-1-(5-phospho-beta-D-ribosyl)imidazole-4-carboxamide + L-glutamate + H(+) [RHEA:24793]
Step 5 of 9: imidazole glycerol-phosphate synthase (EC 4.3.2.10); glutaminase (EC 3.5.1.2). Genes: hisH (BA92_01770, A0A0C3RHD1)
  5-[(5-phospho-1-deoxy-D-ribulos-1-ylimino)methylamino]-1-(5-phospho-beta-D-ribosyl)imidazole-4-carboxamide + L-glutamine = D-erythro-1-(imidazol-4-yl)glycerol 3-phosphate + 5-amino-1-(5-phospho-beta-D-ribosyl)imidazole-4-carboxamide + L-glutamate + H(+) [RHEA:24793]
  L-glutamine + H2O = L-glutamate + NH4(+) [RHEA:15889]
Step 6 of 9: imidazoleglycerol-phosphate dehydratase (EC 4.2.1.19); histidinol-phosphatase (EC 3.1.3.15). Genes: hisB (BA92_01765, A0A0C3R8B0)
  D-erythro-1-(imidazol-4-yl)glycerol 3-phosphate = 3-(imidazol-4-yl)-2-oxopropyl phosphate + H2O [RHEA:11040]
  L-histidinol phosphate + H2O = L-histidinol + phosphate [RHEA:14465]
Step 7 of 9: histidinol-phosphate transaminase (EC 2.6.1.9). Genes: hisC (BA92_01760, A0A0C3RJX2)
  L-histidinol phosphate + 2-oxoglutarate = 3-(imidazol-4-yl)-2-oxopropyl phosphate + L-glutamate [RHEA:23744]
Step 8 of 9: histidinol-phosphatase (EC 3.1.3.15). Genes: BA92_11505 (A0A0C3MC56)
  L-histidinol phosphate + H2O = L-histidinol + phosphate [RHEA:14465]
Step 9 of 9: histidinol dehydrogenase (EC 1.1.1.23). Genes: hisD (BA92_01755, A0A0C3MIV7)
  L-histidinol + 2 NAD(+) + H2O = L-histidine + 2 NADH + 3 H(+) [RHEA:20641]
